Gut microbiome atlas model msp_0566: Ubiquinone and other terpenoid-quinone biosynthesis
Organism: unclassified Clostridiales 5 (metagenomic species pangenome msp_0566)
3 reactions.
The model file names no subsystems; reactions are grouped by the subsystem or pathway that their identifiers have in BiGG, VMH, KEGG or MetaCyc, so a group may be only a fragment of its pathway.

reaction | equation | compartment | EC | gene rule | PMID
L-Tyrosine:2-oxoglutarate aminotransferase | 2-Oxoglutarate + L-Tyrosine <=> L-Glutamate + p-hydroxyphenylpyruvate | cytosol | 2.6.1.1, 2.6.1.1, 2.6.1.9, 2.6.1.5, 2.6.1.57, 2.6.1.9 | - | -
Octaprenyl-hydroxybenzoate decarboxylase | H+ + 3-Octaprenyl-4-hydroxybenzoate => CO2 + 2-Octaprenylphenol | cytosol | 4.1.1.- | - | -
rxn11642 | CO2 + 2-Polyprenylphenol <=> H+ + 4-Hydroxy-3-polyprenylbenzoate | cytosol | 4.1.1.- | - | -